L-proline biosynthesis in Polymorphobacter multimanifer

Class: Amino-acid biosynthesis. Proteins placed by automatic annotation (unreviewed entries).

Sub-pathway: L-glutamate 5-semialdehyde from L-glutamate
Step 1 of 2: glutamate 5-kinase (EC 2.7.2.11). Genes: proB (FHS79_002926, A0A841LG06)
  L-glutamate + ATP = L-glutamyl 5-phosphate + ADP [RHEA:14877]
Step 2 of 2: glutamate-5-semialdehyde dehydrogenase (EC 1.2.1.41). Genes: proA (FHS79_002925, A0A841L845)
  L-glutamate 5-semialdehyde + phosphate + NADP(+) = L-glutamyl 5-phosphate + NADPH + H(+) [RHEA:19541]

Sub-pathway: L-proline from L-glutamate 5-semialdehyde
Step 1 of 1: pyrroline-5-carboxylate reductase (EC 1.5.1.2). Genes: proC (FHS79_000838, A0A841L2M2)
  L-proline + NADP(+) = (S)-1-pyrroline-5-carboxylate + NADPH + 2 H(+) [RHEA:14109]
  L-proline + NAD(+) = (S)-1-pyrroline-5-carboxylate + NADH + 2 H(+) [RHEA:14105]
